Path2Models BMID000000141562: Reactions with no subsystem (part 5 of 6)
Organism: Burkholderia sp. (strain CCGE1003)
837 reactions and 809 genes.

555. MNXR26737_i, EC 3.4.17.13
   H2O + L-alanyl-gamma-D-glutamyl-meso-diaminopimelate-D-alanine <=> L-alanyl-gamma-D-glutamyl-meso-diaminopimelate + D-alanine zwitterion  (intracellular)
   Genes: MetaCyc_GBXV_1959_MONOMER

556. MNXR19855_i, EC 3.4.17.13
   D-alanine zwitterion + N-Acetyl-D-glucosaminyl-N-acetylmuramoyl-L-Ala-D-glutamyl-6-carboxy-L-lysine <=> N-Acetyl-D-glucosaminyl-N-acetylmuramoyl-L-Ala-D-glutamyl-6-carboxy-L-lysyl-D-alanine + H2O  (intracellular)
   Genes: MetaCyc_GBXV_1959_MONOMER

557. D-Ala-D-Ala dipeptidase (MNXR612_i), EC 3.4.13.22, 3.4.17.14
   H2O + D-alanyl-D-alanine <=> 2 D-alanine zwitterion  (intracellular)
   Genes: MetaCyc_GBXV_5047_MONOMER

558. MNXR61525_i, EC 2.4.1.129
   undecaprenyldiphosphonato-N-acetyl-(N-acetylglucosaminyl)muramoyl-L-alanyl-gamma-D-glutamyl-L-lysyl-D-alanyl-D-alanine + peptidoglycan <=> peptidoglycan + Undecaprenyl diphosphate  (intracellular)
   Genes: MetaCyc_GBXV_1733_MONOMER or MetaCyc_GBXV_3115_MONOMER or MetaCyc_GBXV_4351_MONOMER

559. MNXR61806_i, EC 3.4.24.32, 3.5.1.28
   H2O + peptidoglycan <=> N-acetylmuramate + a peptide  (intracellular)
   Genes: MetaCyc_GBXV_3075_MONOMER

560. MNXR61744_i, EC 3.4.11.18
   H2O + a protein with N-terminal methionine <=> L-methionine zwitterion + a peptide  (intracellular)
   Genes: MetaCyc_GBXV_910_MONOMER or MetaCyc_GBXV_1304_MONOMER

561. MNXR61474_i, EC 1.8.4.12
   thioredoxin + a protein-L-methionine-(R)-S-oxide <=> thioredoxin disulfide + H2O + L-methionine zwitterion  (intracellular)
   Genes: MetaCyc_GBXV_1663_MONOMER or MetaCyc_GBXV_2860_MONOMER

562. MNXR63596_i, EC 1.8.4.11
   thioredoxin + a protein-L-methionine-(S)-S-oxide <=> thioredoxin disulfide + H2O + L-methionine zwitterion  (intracellular)
   Genes: MetaCyc_GBXV_2860_MONOMER or MetaCyc_GBXV_3826_MONOMER

563. L-methionine:thioredoxin-disulfide S-oxidoreductase [L-methionine (R)-S-oxide-forming] (MNXR3501_i), EC 1.8.4.14
   thioredoxin + L-methionine (R)-S-oxide zwitterion <=> thioredoxin disulfide + H2O + L-methionine zwitterion  (intracellular)
   Genes: MetaCyc_GBXV_1663_MONOMER

564. MNXR64198_i
   thioredoxin <=> thioredoxin disulfide + 2 e(-)  (intracellular)

565. 2'-Deoxyribonucleoside diphosphate:oxidized-thioredoxin 2'-oxidoreductase (MNXR7457_i), EC 1.17.4.1
   thioredoxin + ribonucleoside diphosphate <=> thioredoxin disulfide + H2O + 2'-deoxyribonucleoside diphosphate  (intracellular)
   Genes: MetaCyc_GBXV_5833_MONOMER or MetaCyc_GBXV_3073_MONOMER or MetaCyc_GBXV_3074_MONOMER

566. MNXR61809_i, EC 3.4.24.57
   H2O + a O-sialoglycoprotein <=> a peptide  (intracellular)
   Genes: MetaCyc_GBXV_4613_MONOMER

567. MNXR61742_i, EC 3.4.11.15, 3.4.11.20, 3.4.11.21, 3.4.11.3, 3.4.11.6, 3.4.18.1, 3.4.21.-, 3.4.21.1, 3.4.21.10, 3.4.21.100, 3.4.21.102, 3.4.21.103, 3.4.21.106, 3.4.21.107, 3.4.21.108, 3.4.21.109, 3.4.21.112, 3.4.21.117, 3.4.21.118, 3.4.21.12, 3.4.21.19, 3.4.21.2, 3.4.21.20, 3.4.21.25, 3.4.21.26, 3.4.21.3, 3.4.21.34, 3.4.21.35, 3.4.21.36, 3.4.21.37, 3.4.21.39, 3.4.21.4, 3.4.21.48, 3.4.21.49, 3.4.21.50, 3.4.21.53, 3.4.21.57, 3.4.21.59, 3.4.21.61, 3.4.21.62, 3.4.21.63, 3.4.21.64, 3.4.21.65, 3.4.21.66, 3.4.21.67, 3.4.21.70, 3.4.21.71, 3.4.21.76, 3.4.21.78, 3.4.21.79, 3.4.21.80, 3.4.21.81, 3.4.21.82, 3.4.21.90, 3.4.21.91, 3.4.21.92, 3.4.21.93, 3.4.21.94, 3.4.21.96, 3.4.21.97, 3.4.21.99, 3.4.22.1, 3.4.22.10, 3.4.22.15, 3.4.22.16, 3.4.22.2, 3.4.22.25, 3.4.22.27, 3.4.22.3, 3.4.22.30, 3.4.22.31, 3.4.22.32, 3.4.22.33, 3.4.22.34, 3.4.22.35, 3.4.22.37, 3.4.22.38, 3.4.22.39, 3.4.22.41, 3.4.22.42, 3.4.22.43, 3.4.22.44, 3.4.22.46, 3.4.22.47, 3.4.22.48, 3.4.22.50, 3.4.22.51, 3.4.22.52, 3.4.22.6, 3.4.22.67, 3.4.22.7, 3.4.22.8, 3.4.23.1, 3.4.23.12, 3.4.23.16, 3.4.23.18, 3.4.23.19, 3.4.23.2, 3.4.23.20, 3.4.23.21, 3.4.23.22, 3.4.23.23, 3.4.23.24, 3.4.23.25, 3.4.23.26, 3.4.23.28, 3.4.23.29, 3.4.23.3, 3.4.23.30, 3.4.23.31, 3.4.23.32, 3.4.23.34, 3.4.23.40, 3.4.23.41, 3.4.23.42, 3.4.23.44, 3.4.23.47, 3.4.23.49, 3.4.23.5, 3.4.24.1, 3.4.24.11, 3.4.24.12, 3.4.24.15, 3.4.24.17, 3.4.24.18, 3.4.24.20, 3.4.24.21, 3.4.24.22, 3.4.24.23, 3.4.24.24, 3.4.24.25, 3.4.24.26, 3.4.24.27, 3.4.24.28, 3.4.24.29, 3.4.24.30, 3.4.24.31, 3.4.24.33, 3.4.24.34, 3.4.24.35, 3.4.24.36, 3.4.24.37, 3.4.24.38, 3.4.24.39, 3.4.24.40, 3.4.24.41, 3.4.24.42, 3.4.24.43, 3.4.24.44, 3.4.24.45, 3.4.24.46, 3.4.24.47, 3.4.24.48, 3.4.24.49, 3.4.24.50, 3.4.24.51, 3.4.24.52, 3.4.24.53, 3.4.24.54, 3.4.24.6, 3.4.24.60, 3.4.24.61, 3.4.24.62, 3.4.24.63, 3.4.24.65, 3.4.24.66, 3.4.24.67, 3.4.24.69, 3.4.24.72, 3.4.24.73, 3.4.24.74, 3.4.24.78, 3.4.24.81, 3.4.24.83, 3.4.24.85, 3.4.25.1, 5.3.4.1
   protein polypeptide chain <=> a peptide  (intracellular)
   Genes: MetaCyc_GBXV_2552_MONOMER or MetaCyc_GBXV_2900_MONOMER or MetaCyc_GBXV_1152_MONOMER or MetaCyc_GBXV_3205_MONOMER or MetaCyc_GBXV_5170_MONOMER or MetaCyc_GBXV_1626_MONOMER

568. MNXR61783_i, EC 3.4.21.83, 3.4.24.16, 3.4.24.70
   oligopeptide <=> a peptide  (intracellular)
   Genes: MetaCyc_GBXV_1158_MONOMER

569. MNXR61739_i, EC 3.4.11.1, 3.4.11.14, 3.4.11.16, 3.4.11.9, 3.4.16.5, 3.4.17.1, 3.4.17.18, 3.4.17.19
   H2O + a peptide <=> an L-amino acid + a peptide  (intracellular)
   Genes: MetaCyc_GBXV_851_MONOMER

570. MNXR61958_i, EC 2.3.2.2
   5-L-glutamyl amino acid + a peptide <=> a (5-L-glutamyl)-L-peptide + an L-amino acid  (intracellular)
   Genes: MetaCyc_GBXV_2074_MONOMER or MetaCyc_GBXV_2476_MONOMER or MetaCyc_GBXV_5165_MONOMER or MetaCyc_GBXV_6058_MONOMER

571. MNXR61750_i, EC 3.4.13.19
   dipeptide <=> 2 an L-amino acid  (intracellular)
   Genes: MetaCyc_GBXV_5962_MONOMER

572. N-carbamoyl-L-amino acid amidohydrolase (MNXR16285_i), EC 3.5.1.87
   CO(2) + NH4(+) + an L-amino acid <=> N-carbamoyl-L-amino acid + H2O  (intracellular)
   Genes: MetaCyc_GBXV_4458_MONOMER or MetaCyc_GBXV_5079_MONOMER

573. MNXR61801_i, EC 3.4.23.43
   a cleaved type IV prepillin + a peptide <=> a type IV prepillin  (intracellular)
   Genes: MetaCyc_GBXV_3093_MONOMER

574. MNXR61786_i, EC 3.4.21.89
   H2O + a peptide with a leader sequence <=> a leader sequence + a peptide  (intracellular)
   Genes: MetaCyc_GBXV_2549_MONOMER

575. MNXR62355_i, EC 2.4.1.129
   H(+) + a peptidoglycan dimer (tetrapeptide) + Undecaprenyl diphosphate <=> 2 N-acetylmuramoyl-L-alanyl-D-isoglutaminyl-N-(β-D-asparaginyl)-L-lysyl-D-alanine-diphosphoundecaprenyl-N-acetylglucosamine  (intracellular)
   Genes: MetaCyc_GBXV_1733_MONOMER or MetaCyc_GBXV_3115_MONOMER or MetaCyc_GBXV_4351_MONOMER

576. MNXR63920_i, EC 2.4.1.129
   H(+) + a peptidoglycan dimer (meso-diaminopimelate containing) + Undecaprenyl diphosphate <=> 2 N-acetylmuramoyl-L-alanyl-D-glutamyl-meso-2,6-diaminopimelyl-D-alanyl-D-alanine-diphosphoundecaprenyl-N-acetylglucosamine  (intracellular)
   Genes: MetaCyc_GBXV_1733_MONOMER or MetaCyc_GBXV_3056_MONOMER or MetaCyc_GBXV_3115_MONOMER or MetaCyc_GBXV_4351_MONOMER

577. MNXR63351_i
   2 H(+) + H2O + dioxygen + 4-Imidazolone-5-propanoate <=> NH4(+) + formate + 4-oxoglutaramate  (intracellular)

578. GTP 7,8-8,9-dihydrolase (MNXR2834_i), EC 3.5.4.16
   H2O + GTP <=> H(+) + formate + 7,8-dihydroneopterin 3'-triphosphate(4-)  (intracellular)
   Genes: MetaCyc_GBXV_4614_MONOMER or MetaCyc_GBXV_5178_MONOMER

579. MNXR22864_i
   H2O + formyl-isoglutamine <=> formate + L-isoglutamine  (intracellular)

580. MNXR63855_i, EC 2.8.3.16
   formate + oxalyl-CoA(5-) <=> oxalate(2-) + formyl-CoA  (intracellular)
   Genes: MetaCyc_GBXV_4368_MONOMER or MetaCyc_GBXV_1564_MONOMER or MetaCyc_GBXV_2137_MONOMER or MetaCyc_GBXV_4942_MONOMER

581. MNXR62057_i, EC 4.1.1.8
   H(+) + oxalyl-CoA(5-) <=> CO(2) + formyl-CoA  (intracellular)
   Genes: MetaCyc_GBXV_4369_MONOMER

582. MNXR63796_i, EC 2.3.1.41
   H(+) + a dodecanoyl-[acp] + malonyl-CoA <=> CoA + CO(2) + a 3-oxo-myristoyl-[acp]  (intracellular)
   Genes: MetaCyc_GBXV_4803_MONOMER or MetaCyc_GBXV_2557_MONOMER or MetaCyc_GBXV_2691_MONOMER or MetaCyc_GBXV_2692_MONOMER or MetaCyc_GBXV_2695_MONOMER

583. MNXR62608_i, EC 4.1.1.32
   CO(2) + phosphoenolpyruvate + IDP <=> ITP(3-) + oxaloacetate  (intracellular)
   Genes: MetaCyc_GBXV_66_MONOMER or MetaCyc_GBXV_924_MONOMER

584. MNXR61478_i, EC 2.3.3.5
   H2O + oxaloacetate + propanoyl-CoA <=> H(+) + CoA + (2S,3S)-2-methylcitrate(3-)  (intracellular)
   Genes: MetaCyc_GBXV_4393_MONOMER or MetaCyc_GBXV_4685_MONOMER

585. MNXR33677_i, EC 4.2.1.79
   (Z)-but-2-ene-1,2,3-tricarboxylate + H2O <=> (2S,3S)-2-methylcitrate(3-)  (intracellular)
   Genes: MetaCyc_GBXV_4687_MONOMER

586. MNXR6776_i, EC 4.1.1.31
   oxaloacetate + phosphate <=> bicarbonate + phosphoenolpyruvate  (intracellular)
   Genes: MetaCyc_GBXV_924_MONOMER

587. MNXR62030_i, EC 6.4.1.4
   H(+) + ADP + phosphate + 3-methylglutaconyl-CoA <=> ATP + bicarbonate + 3-methylcrotonyl-CoA  (intracellular)
   Genes: MetaCyc_GBXV_5485_MONOMER

588. MNXR61852_i, EC 6.4.1.2
   H(+) + ADP + phosphate + malonyl-CoA <=> acetyl-CoA(4-) + ATP + bicarbonate  (intracellular)
   Genes: MetaCyc_GBXV_1248_MONOMER or MetaCyc_GBXV_3064_MONOMER or MetaCyc_GBXV_3065_MONOMER

589. MNXR20175_i, EC 6.3.4.14
   H(+) + a carboxylated-biotinylated [BCCP dimer] + ADP + phosphate <=> ATP + bicarbonate + a biotinylated [BCCP dimer]  (intracellular)
   Genes: MetaCyc_GBXV_3065_MONOMER

590. MNXR63875_i, EC 6.4.1.2
   a biotinylated [BCCP dimer] + malonyl-CoA <=> a carboxylated-biotinylated [BCCP dimer] + acetyl-CoA(4-)  (intracellular)

591. MNXR62028_i, EC 2.3.1.9
   CoA + 2-methylacetoacetyl-CoA(4-) <=> acetyl-CoA(4-) + propanoyl-CoA  (intracellular)
   Genes: MetaCyc_GBXV_205_MONOMER or MetaCyc_GBXV_392_MONOMER or MetaCyc_GBXV_703_MONOMER or MetaCyc_GBXV_1579_MONOMER or MetaCyc_GBXV_1584_MONOMER or MetaCyc_GBXV_1667_MONOMER or MetaCyc_GBXV_1982_MONOMER

592. MNXR62625_i, EC 2.3.1.9
   CoA + β-ketovaleryl-CoA <=> acetyl-CoA(4-) + propanoyl-CoA  (intracellular)
   Genes: MetaCyc_GBXV_205_MONOMER or MetaCyc_GBXV_392_MONOMER or MetaCyc_GBXV_703_MONOMER or MetaCyc_GBXV_1579_MONOMER or MetaCyc_GBXV_1584_MONOMER or MetaCyc_GBXV_1667_MONOMER or MetaCyc_GBXV_1982_MONOMER

593. MNXR61505_i, EC 2.3.1.176
   CoA + 3alpha,7alpha,12alpha-trihydroxy-24-oxo-5beta-cholestan-26-oyl-CoA(4-) <=> choloyl-CoA + propanoyl-CoA  (intracellular)
   Genes: MetaCyc_GBXV_6029_MONOMER

594. MNXR62672_i, EC 2.3.1.176
   CoA + 3,24-dioxocholest-4-en-26-oyl-CoA <=> 3-oxochol-4-en-24-oyl-CoA + propanoyl-CoA  (intracellular)
   Genes: MetaCyc_GBXV_6029_MONOMER

595. MNXR63834_i, EC 2.3.1.176
   CoA + 3α,7α-dihydroxy-24-oxo-5β-cholestanoyl CoA <=> chenodeoxycholoyl-CoA + propanoyl-CoA  (intracellular)
   Genes: MetaCyc_GBXV_6029_MONOMER

596. MNXR61851_i, EC 2.3.1.9
   CoA + acetoacetyl-CoA <=> 2 acetyl-CoA(4-)  (intracellular)
   Genes: MetaCyc_GBXV_205_MONOMER or MetaCyc_GBXV_392_MONOMER or MetaCyc_GBXV_703_MONOMER or MetaCyc_GBXV_1579_MONOMER or MetaCyc_GBXV_1584_MONOMER or MetaCyc_GBXV_1667_MONOMER or MetaCyc_GBXV_1982_MONOMER

597. MNXR22346_i, EC 3.1.2.-
   H2O + 3-[(3aS,4S,5R,7aS)-5-hydroxy-7a-methyl-1-oxo-octahydro-1H-inden-4-yl]-3-oxopropanoyl-CoA <=> H(+) + 3-[(3aS,4S,5R,7aS)-5-hydroxy-7a-methyl-1-oxo-octahydro-1H-indene-4-carboxylate + acetyl-CoA(4-)  (intracellular)

598. MNXR63950_i, EC 2.3.1.16, 2.3.1.n11
   CoA + 3-oxo-5,6-dehydrosuberyl-CoA <=> acetyl-CoA(4-) + 2,3-dehydroadipyl-CoA  (intracellular)
   Genes: MetaCyc_GBXV_4214_MONOMER

599. MNXR63951_i, EC 4.2.1.17
   H2O + 2,3-dehydroadipyl-CoA <=> 3-hydroxyadipyl-CoA  (intracellular)
   Genes: MetaCyc_GBXV_3869_MONOMER or MetaCyc_GBXV_4804_MONOMER or MetaCyc_GBXV_4907_MONOMER or MetaCyc_GBXV_4941_MONOMER or MetaCyc_GBXV_5198_MONOMER or MetaCyc_GBXV_5486_MONOMER or MetaCyc_GBXV_5558_MONOMER or MetaCyc_GBXV_5652_MONOMER or MetaCyc_GBXV_5653_MONOMER or MetaCyc_GBXV_5990_MONOMER or MetaCyc_GBXV_6144_MONOMER or MetaCyc_GBXV_226_MONOMER or MetaCyc_GBXV_393_MONOMER or MetaCyc_GBXV_510_MONOMER or MetaCyc_GBXV_599_MONOMER or MetaCyc_GBXV_661_MONOMER or MetaCyc_GBXV_697_MONOMER or MetaCyc_GBXV_1352_MONOMER or MetaCyc_GBXV_1482_MONOMER or MetaCyc_GBXV_2325_MONOMER or MetaCyc_GBXV_2330_MONOMER or MetaCyc_GBXV_2632_MONOMER or MetaCyc_GBXV_3129_MONOMER or MetaCyc_GBXV_4798_MONOMER

600. MNXR63203_i
   H(+) + 3-hydroxyadipyl-CoA <=> 3,6-lactone of 3-hydroxyadinyl-CoA + H2O  (intracellular)

601. MNXR55229_i
   3 H(+) + acetyl-CoA(4-) + 3-hydroxyadipyl-CoA <=> CoA + 2-[(1R,6S)-1,6-dihydroxycyclohexa-2,4-dien-1-yl]acetyl-coA + 2 H2O  (intracellular)
   Genes: MetaCyc_GBXV_3869_MONOMER or MetaCyc_GBXV_4804_MONOMER or MetaCyc_GBXV_4907_MONOMER or MetaCyc_GBXV_4941_MONOMER or MetaCyc_GBXV_5198_MONOMER or MetaCyc_GBXV_5486_MONOMER or MetaCyc_GBXV_5558_MONOMER or MetaCyc_GBXV_5652_MONOMER or MetaCyc_GBXV_5653_MONOMER or MetaCyc_GBXV_5990_MONOMER or MetaCyc_GBXV_6144_MONOMER or MetaCyc_GBXV_226_MONOMER or MetaCyc_GBXV_393_MONOMER or MetaCyc_GBXV_510_MONOMER or MetaCyc_GBXV_599_MONOMER or MetaCyc_GBXV_661_MONOMER or MetaCyc_GBXV_697_MONOMER or MetaCyc_GBXV_1352_MONOMER or MetaCyc_GBXV_1482_MONOMER or MetaCyc_GBXV_2325_MONOMER or MetaCyc_GBXV_2632_MONOMER or MetaCyc_GBXV_3129_MONOMER

602. Acetyl-CoA:N-hydroxyarylamine O-acetyltransferase (MNXR60760_i), EC 2.3.1.118
   CoA + N-acetoxyarylamine <=> an N-hydroxy-arylamine + acetyl-CoA(4-)  (intracellular)
   Genes: MetaCyc_GBXV_5741_MONOMER

603. acetyl-CoA:phosphinothricin N-acetyltransferase (MNXR8812_i), EC 2.3.1.183
   H(+) + CoA + N-acetylphosphinatothricinate(2-) <=> acetyl-CoA(4-) + phosphinothricin(1-)  (intracellular)
   Genes: MetaCyc_GBXV_5788_MONOMER or MetaCyc_GBXV_1681_MONOMER

604. MNXR21332_i, EC 2.3.1.16
   CoA + 4-hydroxybenzoyl-acetyl-CoA <=> acetyl-CoA(4-) + 4-hydroxybenzoyl-CoA(4-)  (intracellular)
   Genes: MetaCyc_GBXV_3131_MONOMER

605. MNXR63113_i, EC 2.3.1.16
   CoA + 3-oxodecanoyl-CoA <=> acetyl-CoA(4-) + octanoyl-CoA(4-)  (intracellular)
   Genes: MetaCyc_GBXV_3131_MONOMER

606. MNXR61995_i, EC 2.3.1.16
   CoA + 3-oxo-fatty acyl-CoA(4-) <=> acetyl-CoA(4-) + a 2,3,4-saturated fatty acyl CoA  (intracellular)
   Genes: MetaCyc_GBXV_3131_MONOMER

607. MNXR22325_i, EC 2.3.1.16
   CoA + 3,22-dioxochol-4-en-24-oyl-CoA <=> acetyl-CoA(4-) + 3-oxo-23,24-bisnorchol-4-en-22-oyl-CoA  (intracellular)
   Genes: MetaCyc_GBXV_3131_MONOMER

608. MNXR62627_i, EC 2.3.1.16
   CoA + 3-oxohexanoyl-CoA <=> acetyl-CoA(4-) + butanoyl-CoA  (intracellular)

609. MNXR1597_i, EC 2.3.1.57, 2.6.1.29
   H(+) + CoA + N(1)-acetylsperminium(3+) <=> acetyl-CoA(4-) + spermine(4+)  (intracellular)
   Genes: MetaCyc_GBXV_4893_MONOMER

610. MNXR4886_i, EC 2.3.1.57
   H(+) + CoA + N(1)-acetylspermidine <=> spermidine(3+) + acetyl-CoA(4-)  (intracellular)
   Genes: MetaCyc_GBXV_4893_MONOMER

611. MNXR20296_i, EC 2.3.1.57
   H(+) + CoA + Aliphatic-N-Acetyl-Diamines <=> an aliphatic α,ω-diamine + acetyl-CoA(4-)  (intracellular)
   Genes: MetaCyc_GBXV_4893_MONOMER

612. MNXR61623_i, EC 2.8.3.9
   acetoacetate + butanoyl-CoA <=> butyrate + acetoacetyl-CoA  (intracellular)

613. MNXR64155_i, EC 2.8.3.5
   acetoacetate + succinyl-CoA <=> succinate(2-) + acetoacetyl-CoA  (intracellular)
   Genes: MetaCyc_GBXV_2421_MONOMER or MetaCyc_GBXV_2422_MONOMER

614. phytanoyl-CoA, 2-oxoglutarate:oxygen oxidoreductase (2-hydroxylating) (MNXR4258_i), EC 1.14.11.18
   CO(2) + succinate(2-) + 2-hydroxyphytanoyl-CoA(4-) <=> 2-oxoglutarate + dioxygen + phytanoyl-CoA(4-)  (intracellular)
   Genes: MetaCyc_GBXV_5460_MONOMER or MetaCyc_GBXV_119_MONOMER or MetaCyc_GBXV_768_MONOMER

615. MNXR64142_i, EC 1.14.11.-
   CO(2) + succinate(2-) + a 2-hydroxy-3-methyl-branched 2,3,4-saturated fatty acyl-CoA <=> 2-oxoglutarate + dioxygen + a 3-methyl-branched 2,3,4-saturated fatty acyl-CoA  (intracellular)
   Genes: MetaCyc_GBXV_5460_MONOMER or MetaCyc_GBXV_119_MONOMER or MetaCyc_GBXV_768_MONOMER

616. MNXR61625_i
   CoA + 2-oxoglutarate + NAD(+) <=> NADH(2-) + CO(2) + succinyl-CoA  (intracellular)
   Genes: MetaCyc_GBXV_2015_MONOMER

617. MNXR64196_i, EC 2.3.1.117
   H2O + (S)-2,3,4,5-tetrahydrodipicolinate(2-) + succinyl-CoA <=> CoA + L-2-succinylamino-6-oxoheptanedioate(3-)  (intracellular)
   Genes: MetaCyc_GBXV_1294_MONOMER

618. MNXR62033_i, EC 5.4.99.2
   (R)-methylmalonyl-CoA <=> succinyl-CoA  (intracellular)
   Genes: MetaCyc_GBXV_184_MONOMER or MetaCyc_GBXV_5886_MONOMER

619. MNXR63343_i, EC 2.3.1.109
   H(+) + N(2)-succinyl-L-ornithinate(1-) + CoA <=> L-ornithinium(1+) + succinyl-CoA  (intracellular)
   Genes: MetaCyc_GBXV_2183_MONOMER or MetaCyc_GBXV_2184_MONOMER

620. MNXR61879_i, EC 2.3.1.109
   H(+) + CoA + N(2)-(3-carboxylatopropionyl)-L-arginine(1-) <=> L-argininium(1+) + succinyl-CoA  (intracellular)
   Genes: MetaCyc_GBXV_2183_MONOMER or MetaCyc_GBXV_2184_MONOMER

621. MNXR62144_i, EC 2.8.3.6
   succinate(2-) + 4-methyl-3-oxoadipyl-CoA <=> 4-methyl-3-oxoadipate + succinyl-CoA  (intracellular)
   Genes: MetaCyc_GBXV_5180_MONOMER or MetaCyc_GBXV_5181_MONOMER

622. MNXR61631_i, EC 2.8.3.6
   3-oxoadipate + succinyl-CoA <=> 3-oxoadipyl-CoA(5-) + succinate(2-)  (intracellular)
   Genes: MetaCyc_GBXV_5180_MONOMER or MetaCyc_GBXV_5181_MONOMER

623. MNXR62056_i, EC 2.8.3.2
   succinate(2-) + oxalyl-CoA(5-) <=> oxalate(2-) + succinyl-CoA  (intracellular)

624. MNXR63852_i, EC 2.3.1.61
   H(+) + a [2-oxoglutarate dehydrogenase E2 protein] N6-dihydrolipoyl-L-lysine + succinyl-CoA <=> CoA + a [2-oxoglutarate dehydrogenase E2 protein] N6-S-succinyldihydrolipoyl-L-lysine  (intracellular)
   Genes: MetaCyc_GBXV_2015_MONOMER

625. MNXR19607_i, EC 1.2.4.2
   2 H(+) + a [2-oxoglutarate dehydrogenase E2 protein] N6-lipoyl-L-lysine + 2-oxoglutarate <=> a [2-oxoglutarate dehydrogenase E2 protein] N6-S-succinyldihydrolipoyl-L-lysine + CO(2)  (intracellular)
   Genes: MetaCyc_GBXV_4155_MONOMER or MetaCyc_GBXV_4766_MONOMER or MetaCyc_GBXV_1877_MONOMER or MetaCyc_GBXV_2015_MONOMER or MetaCyc_GBXV_5127_MONOMER

626. MNXR24112_i, EC 1.2.4.1
   H(+) + pyruvate + a [pyruvate dehydrogenase E2 protein] N6-lipoyl-L-lysine <=> CO(2) + a [pyruvate dehydrogenase E2 protein] N6-S-acetyldihydrolipoyl-L-lysine  (intracellular)
   Genes: MetaCyc_GBXV_2125_MONOMER

627. MNXR62612_i
   Thiamine diphosphate + a [pyruvate dehydrogenase E2 protein] N6-S-acetyldihydrolipoyl-L-lysine <=> a [pyruvate dehydrogenase E2 protein] N6-lipoyl-L-lysine + 2-Hydroxyethyl-ThPP  (intracellular)
   Genes: MetaCyc_GBXV_2125_MONOMER

628. 2-Acetolactate pyruvate-lyase (carboxylating) (MNXR56370_i), EC 2.2.1.6
   pyruvate + 2-Hydroxyethyl-ThPP <=> H(+) + 2-acetyllactate + Thiamine diphosphate  (intracellular)
   Genes: BC1003_1031 or BC1003_2334 or BC1003_2335 or BC1003_3429 or BC1003_4300

629. MNXR57101_i, EC 2.7.6.2
   H(+) + AMP + Thiamine diphosphate <=> ATP + thiamine(1+)  (intracellular)

630. MNXR5047_i, EC 3.1.3.2
   H2O + thiamine(1+) monophosphate(2-) <=> thiamine(1+) + phosphate  (intracellular)
   Genes: MetaCyc_GBXV_4579_MONOMER or MetaCyc_GBXV_2482_MONOMER

631. MNXR62640_i, EC 2.5.1.3
   2 H(+) + 2-Methyl-4-amino-5-hydroxymethylpyrimidine diphosphate + 2-(2-carboxy-4-methylthiazol-5-yl)ethyl phosphate <=> diphosphate(3-) + CO(2) + thiamine(1+) monophosphate(2-)  (intracellular)
   Genes: MetaCyc_GBXV_3231_MONOMER

632. MNXR63219_i
   H(+) + a 2(R)-hydroperoxy fatty acid <=> CO(2) + H2O + fatty aldehyde  (intracellular)

633. MNXR62871_i, EC 4.1.1.-
   H(+) + 3-oxo monocarboxylic acid <=> CO(2) + methyl ketone  (intracellular)

634. 4-(phosphonooxy)threonine:NAD oxidoreductase (MNXR16307_i), EC 1.1.1.262
   NADH(2-) + 3-ammonio-2-oxopropyl phosphate(1-) + CO(2) <=> 4-(phosphonooxy)-L-threonine + NAD(+)  (intracellular)
   Genes: MetaCyc_GBXV_405_MONOMER or MetaCyc_GBXV_581_MONOMER

635. MNXR22917_i, EC 1.8.1.4
   H(+) + NADH(2-) + a [2-oxoglutarate dehydrogenase E2 protein] N6-lipoyl-L-lysine <=> a [2-oxoglutarate dehydrogenase E2 protein] N6-dihydrolipoyl-L-lysine + NAD(+)  (intracellular)
   Genes: MetaCyc_GBXV_2015_MONOMER or MetaCyc_GBXV_6047_MONOMER

636. MNXR61473_i, EC 1.8.1.4
   H(+) + NADH(2-) + a [lipoyl-carrier protein] N6-lipoyl-L-lysine <=> a [lipoyl-carrier protein] N6-dihydrolipoyl-L-lysine + NAD(+)  (intracellular)
   Genes: MetaCyc_GBXV_1165_MONOMER or MetaCyc_GBXV_2013_MONOMER or MetaCyc_GBXV_6047_MONOMER

637. MNXR26379_i, EC 1.17.1.4
   2 H(+) + NADH(2-) + urate <=> 9H-xanthine + H2O + NAD(+)  (intracellular)
   Genes: MetaCyc_GBXV_527_MONOMER or MetaCyc_GBXV_2682_MONOMER

638. MNXR4977_i, EC 1.1.1.58
   H(+) + NADH(2-) + D-tagaturonate <=> D-altronate + NAD(+)  (intracellular)

639. RXN-13909
   q-10-formyldihydrofolate: C20H19N7O7 + NADH(2-) + H(+) <=> 10-formyltetrahydrofolate(2-) + NAD(+)  (intracellular)
   Genes: MetaCyc_GBXV_641_MONOMER

640. MNXR62026_i, EC 2.1.2.9
   (6S)-5,6,7,8-tetrahydrofolate + N-formylmethionyl-tRNA(fMet) <=> 10-formyltetrahydrofolate(2-) + L-methionyl-tRNA(fMet)  (intracellular)
   Genes: MetaCyc_GBXV_72_MONOMER

641. Secondary_alcohol:NAD+ oxidoreductase (MNXR8926_i), EC 1.1.1.1, 1.1.1.-
   H(+) + NADH(2-) + ketone <=> a secondary alcohol + NAD(+)  (intracellular)
   Genes: MetaCyc_GBXV_5442_MONOMER or MetaCyc_GBXV_643_MONOMER or MetaCyc_GBXV_1594_MONOMER

642. MNXR61938_i, EC 6.5.1.2
   DNA + NAD(+) + (deoxynucleotides)(m) <=> AMP + beta-nicotinamide D-ribonucleotide + (deoxynucleotides)(m)  (intracellular)
   Genes: MetaCyc_GBXV_1591_MONOMER

643. MNXR61937_i, EC 6.5.1.1
   diphosphate(3-) + AMP + deoxyribonucleotide <=> deoxyribonucleotide + ATP + (deoxynucleotides)(m)  (intracellular)
   Genes: MetaCyc_GBXV_1591_MONOMER

644. MNXR23934_i, EC 1.3.1.9
   H(+) + NADH(2-) + a trans-octadec-2-enoyl-[acp] <=> a stearoyl-[acp] + NAD(+)  (intracellular)

645. MNXR3069_i, EC 1.1.1.42
   D-threo-isocitrate(3-) + NADP(+) <=> CO(2) + 2-oxoglutarate + NADPH  (intracellular)
   Genes: MetaCyc_GBXV_2806_MONOMER or MetaCyc_GBXV_5003_MONOMER

646. MNXR20389_i, EC 1.4.4.2
   glycine + a [glycine-cleavage complex H protein] N6-lipoyl-L-lysine <=> a [glycine-cleavage complex H protein] N6-aminomethyldihydrolipoyl-L-lysine + CO(2)  (intracellular)

647. MNXR20176_i, EC 6.3.4.15
   a biotinylated [BCCP monomer] + diphosphate(3-) + AMP <=> a [biotin-carboxyl-carrier protein monomer] + ATP + biotin  (intracellular)
   Genes: MetaCyc_GBXV_232_MONOMER

648. MNXR62071_i, EC 2.7.7.19
   ATP + messenger RNA <=> diphosphate(3-) + messenger RNA  (intracellular)
   Genes: MetaCyc_GBXV_474_MONOMER or MetaCyc_GBXV_3366_MONOMER

649. MNXR14612_i, EC 2.7.7.48, 2.7.7.6
   diphosphate(3-) + RNA <=> RNA + ribonucleoside triphosphate  (intracellular)
   Genes: MetaCyc_GBXV_3274_MONOMER or MetaCyc_GBXV_3307_MONOMER or MetaCyc_GBXV_3308_MONOMER

650. MNXR61660_i, EC 3.1.27.1, 3.1.27.5
   RNA + H2O <=> a 3' phosphooligonucleotide + nucleoside 3'-phosphate  (intracellular)
   Genes: MetaCyc_GBXV_3058_MONOMER

651. MNXR17217_i, EC 2.7.7.56, 2.7.7.8
   RNA + ribonucleoside diphosphate <=> RNA + phosphate  (intracellular)
   Genes: MetaCyc_GBXV_2357_MONOMER or MetaCyc_GBXV_2727_MONOMER

652. ATP:nucleoside-diphosphate phosphotransferase (MNXR8314_i), EC 2.7.4.6
   H(+) + ATP + ribonucleoside diphosphate <=> ribonucleoside triphosphate + ADP  (intracellular)
   Genes: MetaCyc_GBXV_1212_MONOMER

653. MNXR63945_i, EC 3.1.7.2
   H(+) + diphosphate(3-) + GTP <=> H(+) + guanosine 3'-diphosphate 5'-triphosphate + H2O  (intracellular)
   Genes: MetaCyc_GBXV_2723_MONOMER

654. MNXR21418_i, EC 2.7.7.80
   a carboxy-adenylated small subunit of molybdopterin synthase + diphosphate(3-) <=> a small subunit of molybdopterin synthase + ATP  (intracellular)

655. MNXR63502_i, EC 2.7.7.75
   H(+) + ATP + molybdopterin(3-) <=> diphosphate(3-) + adenylyl-molybdopterin  (intracellular)
   Genes: MetaCyc_GBXV_2608_MONOMER

656. adenylyl-molybdopterin:molybdate molybdate transferase (AMP-forming) (MNXR61222_i), EC 2.10.1.1
   H(+) + molybdic acid + adenylyl-molybdopterin <=> 3 H(+) + AMP + H2O + MoO2-molybdopterin cofactor  (intracellular)
   Genes: MetaCyc_GBXV_1543_MONOMER

657. MNXR63860_i, EC 2.7.7.77
   H(+) + MoO2-molybdopterin cofactor + GTP <=> diphosphate(3-) + Mo(VI)-molybdopterin guanine dinucleotide  (intracellular)
   Genes: MetaCyc_GBXV_2573_MONOMER

658. geranylgeranyl-diphosphate:geranylgeranyl-diphosphate geranylgeranyltransferase (MNXR60567_i), EC 2.5.1.-, 2.5.1.99
   2 Geranylgeranyl diphosphate <=> 2 diphosphate(3-) + all-trans-phytoene  (intracellular)
   Genes: MetaCyc_GBXV_4994_MONOMER or MetaCyc_GBXV_1616_MONOMER

659. MNXR61980_i, EC 2.3.1.46
   CoA + O-succinyl-L-homoserinate(1-) <=> L-homoserine zwitterion + succinyl-CoA  (intracellular)

660. MNXR22393_i
   3 H(+) + L-threonate + oxalate(2-) <=> hydrogen peroxide + dehydroascorbate (bicyclic form)  (intracellular)

661. MNXR22392_i
   H(+) + H2O + L-dehydroascorbate <=> dehydroascorbate (bicyclic form)  (intracellular)

662. MNXR22391_i
   H(+) + 2,3-diketogulonate <=> dehydroascorbate (bicyclic form)  (intracellular)

663. MNXR22397_i
   3 H(+) + cyclic-2,3-O-oxalyl-L-threonate <=> dehydroascorbate (bicyclic form)  (intracellular)

664. MNXR22348_i
   NADH(2-) + H2O <=> (6S)-6beta-hydroxy-1,4,5,6-tetrahydronicotinamide adenine dinucleotide  (intracellular)

665. MNXR22349_i
   NADH(2-) + H2O <=> (6R)-6beta-hydroxy-1,4,5,6-tetrahydronicotinamide adenine dinucleotide  (intracellular)

666. superoxide:superoxide oxidoreductase (MNXR4893_i), EC 1.15.1.1
   2 H(+) + 2 superoxide <=> hydrogen peroxide + dioxygen  (intracellular)
   Genes: MetaCyc_GBXV_2829_MONOMER or MetaCyc_GBXV_3873_MONOMER

667. MNXR63154_i, EC 1.14.14.-
   H(+) + H2O + an oxidized flavin + N-(2-methylpropyl)hydroxylamine <=> reduced flavin + 2-methylpropanaminium + dioxygen  (intracellular)
   Genes: MetaCyc_GBXV_3500_MONOMER

668. MNXR19275_i, EC 1.3.3.11
   H(+) + 6-(2-azaniumyl-2-carboxylatoethyl)-7,8-dioxo-1,2,3,4,7,8-hexahydroquinoline-2,4-dicarboxylate + 3 dioxygen <=> 4,5-dioxo-4,5-dihydro-1H-pyrrolo[2,3-f]quinoline-2,7,9-tricarboxylate + 2 H2O + 2 hydrogen peroxide  (intracellular)
   Genes: MetaCyc_GBXV_5499_MONOMER

669. L-phenylalanine,tetrahydrobiopterin:oxygen oxidoreductase(4-hydroxylating) (MNXR4244_i), EC 1.14.16.1
   5,6,7,8-tetrahydrobiopterin + dioxygen + L-phenylalanine <=> 4a-hydroxytetrahydrobiopterin + L-tyrosine zwitterion  (intracellular)

670. MNXR22215_i
   2 Fe(2+) + 2 dioxygen <=> 2 Fe(3+) + 2 superoxide  (intracellular)

671. MNXR62621_i
   H(+) + Fe(2+) + hydrogen peroxide <=> Fe(3+) + H2O + hydroxyl  (intracellular)

672. MNXR62372_i
   H(+) + 8-oxo-dGTP <=> dGTP(3-) + hydroxyl  (intracellular)

673. MNXR62371_i
   H(+) + 8-oxo-GTP <=> GTP + hydroxyl  (intracellular)

674. MNXR22800_i
   2 a biotinylated [BCCP monomer] <=> a biotinylated [BCCP dimer]  (intracellular)

675. MNXR61613_i, EC 2.7.3.9
   pyruvate + 3'-phospho-L-histidine <=> a [protein]-L-histidine + phosphoenolpyruvate  (intracellular)
   Genes: MetaCyc_GBXV_268_MONOMER or MetaCyc_GBXV_299_MONOMER

676. MNXR19579_i, EC 2.7.13.3
   H(+) + a protein N-phospho-L-histidine + ADP <=> ATP + a [protein]-L-histidine  (intracellular)
   Genes: MetaCyc_GBXV_3736_MONOMER or MetaCyc_GBXV_3885_MONOMER or MetaCyc_GBXV_4208_MONOMER or MetaCyc_GBXV_4490_MONOMER or MetaCyc_GBXV_4654_MONOMER or MetaCyc_GBXV_5495_MONOMER or MetaCyc_GBXV_256_MONOMER or MetaCyc_GBXV_1367_MONOMER or MetaCyc_GBXV_2053_MONOMER or MetaCyc_GBXV_2261_MONOMER or MetaCyc_GBXV_2499_MONOMER

677. MNXR61446_i, EC 1.1.2.5
   2 H(+) + 2 a reduced cytochrome c-553 + pyruvate <=> 2 an oxidized cytochrome c-553 + (R)-lactate  (intracellular)
   Genes: MetaCyc_GBXV_451_MONOMER

678. MNXR63856_i
   sn-glycerol 1-phosphate(2-) + a diacylglycerol prolipoprotein <=> a prolipoprotein + sn-glycerol 3-phosphate(2-)  (intracellular)
   Genes: MetaCyc_GBXV_857_MONOMER

679. 5,6,7,8-tetrahydropteridine:NADP+ oxidoreductase (MNXR7654_i), EC 1.5.1.34
   H(+) + 6,7-dihydropteridine + NADPH <=> 5,6,7,8-tetrahydropteridine + NADP(+)  (intracellular)
   Genes: MetaCyc_GBXV_641_MONOMER

680. MNXR5632_i, EC 1.1.1.-, 1.1.1.42
   H(+) + oxalatosuccinate(3-) + NADPH <=> D-threo-isocitrate(3-) + NADP(+)  (intracellular)
   Genes: MetaCyc_GBXV_2806_MONOMER or MetaCyc_GBXV_5003_MONOMER

681. MNXR444_i, EC 4.2.1.3
   H2O + cis-aconitate(3-) <=> D-threo-isocitrate(3-)  (intracellular)

682. RXN-14047
   citrate <=> D-threo-isocitrate(3-)  (intracellular)
   Genes: MetaCyc_GBXV_4688_MONOMER

683. MNXR62389_i, EC 2.1.1.197
   S-adenosyl-L-homocysteine + malonyl-CoA methyl ester <=> S-adenosyl-L-methionine + malonyl-CoA  (intracellular)

684. MNXR49698_i, EC 2.1.1.-
   S-adenosyl-L-homocysteine + a methylated methyl acceptor <=> S-adenosyl-L-methionine + a demethylated methyl acceptor  (intracellular)

685. MNXR57541_i, EC 2.1.1.221
   H(+) + S-adenosyl-L-homocysteine + N1-methylguanine9 in tRNA <=> guanine9 in tRNA + S-adenosyl-L-methionine  (intracellular)
   Genes: MetaCyc_GBXV_2616_MONOMER

686. MNXR57540_i, EC 2.1.1.228
   H(+) + S-adenosyl-L-homocysteine + N1-methylguanine37 in tRNA <=> guanine37 in tRNA + S-adenosyl-L-methionine  (intracellular)
   Genes: MetaCyc_GBXV_2616_MONOMER

687. MNXR9881_i, EC 3.6.1.5
   2 H2O + CTP(3-) <=> H(+) + 2 H(+) + CMP + 2 phosphate  (intracellular)

688. MNXR63160_i, EC 3.4.11.2
   H2O + 4-hydroxy-2-nonenal-[Cys-Gly] conjugate <=> glycine + 4-hydroxy-2-nonenal-[L-Cys] conjugate  (intracellular)
   Genes: MetaCyc_GBXV_6161_MONOMER or MetaCyc_GBXV_2709_MONOMER